(R)-pantothenate biosynthesis in Kribbella amoyensis

Class: Cofactor biosynthesis. Proteins placed by automatic annotation (unreviewed entries).

Sub-pathway: (R)-pantoate from 3-methyl-2-oxobutanoate
Step 1 of 2: 3-methyl-2-oxobutanoate hydroxymethyltransferase (EC 2.1.2.11). Genes: panB (FB561_4305, A0A561BWC1)
  (6R)-5,10-methylene-5,6,7,8-tetrahydrofolate + 3-methyl-2-oxobutanoate + H2O = 2-dehydropantoate + (6S)-5,6,7,8-tetrahydrofolate [RHEA:11824]
Step 2 of 2: 2-dehydropantoate 2-reductase (EC 1.1.1.169). Genes: FB561_3569 (A0A561BU71)
  (R)-pantoate + NADP(+) = 2-dehydropantoate + NADPH + H(+) [RHEA:16233]

Sub-pathway: beta-alanine from L-aspartate
Step 1 of 1: aspartate 1-decarboxylase (EC 4.1.1.11). Genes: panD (FB561_2927, A0A561BSE0)
  L-aspartate + H(+) = beta-alanine + CO2 [RHEA:19497]

Sub-pathway: (R)-pantothenate from (R)-pantoate and beta-alanine
Step 1 of 1: pantoate--beta-alanine ligase (AMP-forming) (EC 6.3.2.1). Genes: panC (FB561_0914, A0A561BLY6)
  (R)-pantoate + beta-alanine + ATP = (R)-pantothenate + AMP + diphosphate + H(+) [RHEA:10912]
